RNA biosynthesis > RNA polymerase II-dependent transcription > transcription co-activation > TFIId complex
Tarenaya hassleriana, MapMan bin assignment (PLAZA 5.0)

Identifier: 15.3.4.2
Parent bin: RNA biosynthesis > RNA polymerase II-dependent transcription > transcription co-activation
Child terms with annotated genes: RNA biosynthesis > RNA polymerase II-dependent transcription > transcription co-activation > TFIId complex > TATA-box-binding component (6); RNA biosynthesis > RNA polymerase II-dependent transcription > transcription co-activation > TFIId complex > component TAF15 (1); RNA biosynthesis > RNA polymerase II-dependent transcription > transcription co-activation > TFIId complex > component HAF/TAF1 (1); RNA biosynthesis > RNA polymerase II-dependent transcription > transcription co-activation > TFIId complex > component TAF2 (1); RNA biosynthesis > RNA polymerase II-dependent transcription > transcription co-activation > TFIId complex > component TAF4 (3); RNA biosynthesis > RNA polymerase II-dependent transcription > transcription co-activation > TFIId complex > component TAF7 (1); RNA biosynthesis > RNA polymerase II-dependent transcription > transcription co-activation > TFIId complex > component TAF8 (4); RNA biosynthesis > RNA polymerase II-dependent transcription > transcription co-activation > TFIId complex > component TAF11 (2); RNA biosynthesis > RNA polymerase II-dependent transcription > transcription co-activation > TFIId complex > component SPT3/TAF13 (1); RNA biosynthesis > RNA polymerase II-dependent transcription > transcription co-activation > TFIId complex > component TAF14 (1)

RNA biosynthesis > RNA polymerase II-dependent transcription > transcription co-activation > TFIId complex > TATA-box-binding component (6):
THA.LOC104805758, THA.LOC104822696, THA.LOC104805745, THA.LOC104805761, THA.LOC104823785, THA.LOC104805757

RNA biosynthesis > RNA polymerase II-dependent transcription > transcription co-activation > TFIId complex > component TAF15 (1):
- THA.LOC104826521

RNA biosynthesis > RNA polymerase II-dependent transcription > transcription co-activation > TFIId complex > component HAF/TAF1 (1):
THA.LOC104811101

RNA biosynthesis > RNA polymerase II-dependent transcription > transcription co-activation > TFIId complex > component TAF2 (1):
- THA.LOC104812129

RNA biosynthesis > RNA polymerase II-dependent transcription > transcription co-activation > TFIId complex > component TAF4 (3):
- THA.LOC104804740
- THA.LOC104812586
- THA.LOC104814186

RNA biosynthesis > RNA polymerase II-dependent transcription > transcription co-activation > TFIId complex > component TAF7 (1):
THA.LOC104822674

RNA biosynthesis > RNA polymerase II-dependent transcription > transcription co-activation > TFIId complex > component TAF8 (4):
- THA.LOC104820993
- THA.LOC104822326
- THA.LOC109116018
- THA.LOC104807332

RNA biosynthesis > RNA polymerase II-dependent transcription > transcription co-activation > TFIId complex > component TAF11 (2):
- THA.LOC104806232
- THA.LOC104812926

RNA biosynthesis > RNA polymerase II-dependent transcription > transcription co-activation > TFIId complex > component SPT3/TAF13 (1):
THA.LOC104801297

RNA biosynthesis > RNA polymerase II-dependent transcription > transcription co-activation > TFIId complex > component TAF14 (1):
- THA.LOC104804106
